EMBL GEMs Microbacterium ginsengisoli DSM 18659: Glycerophospholipid metabolism
Organism: Microbacterium ginsengisoli DSM 18659
67 reactions and 10 genes.
The model file names no subsystems; reactions are grouped by the subsystem or pathway that their identifiers have in BiGG, VMH, KEGG or MetaCyc, so a group may be only a fragment of its pathway.

1. 2-acyl-glycerophospho-ethanolamine acyltransferase (n-C12:0) (2AGPEAT120)
   2-Acyl-sn-glycero-3-phosphoethanolamine (n-C12:0) + ATP + Dodecanoate (n-C12:0) -> AMP + Phosphatidylethanolamine (didodecanoyl, n-C12:0) + Diphosphate  (cytosol)
   Genes: RR49_RS06090 [WP_045247169_1]

2. 2-acyl-glycerophospho-ethanolamine acyltransferase (n-C14:0) (2AGPEAT140)
   2-Acyl-sn-glycero-3-phosphoethanolamine (n-C14:0) + ATP + Tetradecanoate (n-C14:0) -> AMP + Phosphatidylethanolamine (ditetradecanoyl, n-C14:0) + Diphosphate  (cytosol)
   Genes: RR49_RS06090 [WP_045247169_1]

3. 2-acyl-glycerophospho-ethanolamine acyltransferase (n-C14:1) (2AGPEAT141)
   2-Acyl-sn-glycero-3-phosphoethanolamine (n-C14:1) + ATP + Tetradecenoate (n-C14:1) -> AMP + Phosphatidylethanolamine (ditetradec-7-enoyl, n-C14:1) + Diphosphate  (cytosol)
   Genes: RR49_RS06090 [WP_045247169_1]

4. 2-acyl-glycerophospho-ethanolamine acyltransferase (n-C16:1) (2AGPEAT161)
   2-Acyl-sn-glycero-3-phosphoethanolamine (n-C16:1) + ATP + Hexadecenoate (n-C16:1) -> AMP + Phosphatidylethanolamine (dihexadec-9enoyl, n-C16:1) + Diphosphate  (cytosol)
   Genes: RR49_RS06090 [WP_045247169_1]

5. 2-acyl-glycerophospho-glycerol acyltransferase (n-C12:0) (2AGPGAT120)
   2-Acyl-sn-glycero-3-phosphoglycerol (n-C12:0) + ATP + Dodecanoate (n-C12:0) -> AMP + Phosphatidylglycerol (didodecanoyl, n-C12:0) + Diphosphate  (cytosol)
   Genes: RR49_RS06090 [WP_045247169_1]

6. 2-acyl-glycerophospho-glycerol acyltransferase (n-C14:0) (2AGPGAT140)
   2-Acyl-sn-glycero-3-phosphoglycerol (n-C14:0) + ATP + Tetradecanoate (n-C14:0) -> AMP + Phosphatidylglycerol (ditetradecanoyl, n-C14:0) + Diphosphate  (cytosol)
   Genes: RR49_RS06090 [WP_045247169_1]

7. 2-acyl-glycerophospho-glycerol acyltransferase (n-C14:1) (2AGPGAT141)
   2-Acyl-sn-glycero-3-phosphoglycerol (n-C14:1) + ATP + Tetradecenoate (n-C14:1) -> AMP + Phosphatidylglycerol (ditetradec-7-enoyl, n-C14:1) + Diphosphate  (cytosol)
   Genes: RR49_RS06090 [WP_045247169_1]

8. 2-acyl-glycerophospho-glycerol acyltransferase (n-C16:1) (2AGPGAT161)
   2-Acyl-sn-glycero-3-phosphoglycerol (n-C16:1) + ATP + Hexadecenoate (n-C16:1) -> AMP + Phosphatidylglycerol (dihexadec-9-enoyl, n-C16:1) + Diphosphate  (cytosol)
   Genes: RR49_RS06090 [WP_045247169_1]

9. Diacylglycerol kinase (n-C12:0) (DAGK120)
   1,2-Diacyl-sn-glycerol (didodecanoyl, n-C12:0) + ATP -> ADP + H+ + 1,2-didodecanoyl-sn-glycerol 3-phosphate  (cytosol)
   Genes: WP_084603836.1

10. Diacylglycerol kinase (n-C14:0) (DAGK140)
   1,2-Diacyl-sn-glycerol (ditetradecanoyl, n-C14:0) + ATP -> ADP + H+ + 1,2-ditetradecanoyl-sn-glycerol 3-phosphate  (cytosol)
   Genes: WP_084603836.1

11. Diacylglycerol kinase (n-C14:1) (DAGK141)
   1,2-Diacyl-sn-glycerol (ditetradec-7-enoyl, n-C14:1) + ATP -> ADP + H+ + 1,2-ditetradec-7-enoyl-sn-glycerol 3-phosphate  (cytosol)
   Genes: WP_084603836.1

12. Diacylglycerol kinase (n-C16:0) (DAGK160), EC 2.7.1.107
   1,2-Diacyl-sn-glycerol (dihexadecanoyl, n-C16:0) + ATP -> ADP + H+ + 1,2-dihexadecanoyl-sn-glycerol 3-phosphate  (cytosol)
   Genes: WP_084603836.1

13. CDP-diacylglycerol synthetase (n-C16:0) (DASYN160), EC 2.7.7.41
   CTP + H+ + 1,2-dihexadecanoyl-sn-glycerol 3-phosphate -> CDP-1,2-dihexadecanoylglycerol + Diphosphate  (cytosol)
   Genes: RR49_RS12485 [WP_045248417_1]

14. Phosphatidylglycerol synthase (n-C16:0) (PGSA160), EC 2.7.8.5
   CDP-1,2-dihexadecanoylglycerol + Glycerol 3-phosphate -> CMP + H+ + Phosphatidylglycerophosphate (dihexadecanoyl, n-C16:0)  (cytosol)
   Genes: pgsA [WP_045247603_1]

15. Phosphatidylserine syntase (n-C16:0) (PSSA160), EC 2.7.8.8
   CDP-1,2-dihexadecanoylglycerol + L-Serine -> CMP + H+ + Phosphatidylserine (dihexadecanoyl, n-C16:0)  (cytosol)

16. Phosphatidylserine decarboxylase (n-C16:0) (PSD160), EC 4.1.1.65
   H+ + Phosphatidylserine (dihexadecanoyl, n-C16:0) -> CO2 + Phosphatidylethanolamine (dihexadecanoyl, n-C16:0)  (cytosol)

17. Diacylglycerol kinase (n-C16:1) (DAGK161)
   1,2-Diacyl-sn-glycerol (dihexadec-9-enoyl, n-C16:1) + ATP -> ADP + H+ + 1,2-dihexadec-9-enoyl-sn-glycerol 3-phosphate  (cytosol)
   Genes: WP_084603836.1

18. Diacylglycerol kinase (n-C18:1) (DAGK181)
   1,2-Diacyl-sn-glycerol (dioctadec-11-enoyl, n-C18:1) + ATP -> ADP + H+ + 1,2-dioctadec-11-enoyl-sn-glycerol 3-phosphate  (cytosol)
   Genes: WP_084603836.1

19. CDP-diacylglycerol synthetase (n-C18:1) (DASYN181), EC 2.7.7.41
   CTP + H+ + 1,2-dioctadec-11-enoyl-sn-glycerol 3-phosphate -> CDP-1,2-dioctadec-11-enoylglycerol + Diphosphate  (cytosol)

20. Phosphatidylglycerol synthase (n-C18:1) (PGSA181), EC 2.7.8.5
   CDP-1,2-dioctadec-11-enoylglycerol + Glycerol 3-phosphate -> CMP + H+ + Phosphatidylglycerophosphate (dioctadec-11-enoyl, n-C18:1)  (cytosol)

21. Lysophospholipase L2 (2-acylglycerophosphotidate, n-C18:1) (LPLIPAL2A181)
   2-octadec-11-enoyl-sn-glycerol 3-phosphate + H2O -> Glycerol 3-phosphate + 2 H+ + Octadecenoate (n-C18:1)  (cytosol)

22. Glycerol-3-phosphate acyltransferase (C16:0) (G3PAT160), EC 2.3.1.15
   Glycerol 3-phosphate + Palmitoyl-ACP (n-C16:0ACP) -> 1-hexadecanoyl-sn-glycerol 3-phosphate + Acyl carrier protein  (cytosol)

23. 1-hexadecanoyl-sn-glycerol 3-phosphate O-acyltransferase (n-C16:0) (AGPAT160), EC 2.3.1.51
   1-hexadecanoyl-sn-glycerol 3-phosphate + Palmitoyl-ACP (n-C16:0ACP) -> Acyl carrier protein + 1,2-dihexadecanoyl-sn-glycerol 3-phosphate  (cytosol)
   Genes: RR49_RS06255 [WP_045247218_1]

24. Glycerol-3-phosphate acyltransferase (C18:0) (G3PAT180), EC 2.3.1.15
   Glycerol 3-phosphate + Octadecanoyl-ACP (n-C18:0ACP) -> 1-octadecanoyl-sn-glycerol 3-phosphate + Acyl carrier protein  (cytosol)

25. 1-octadecanoyl-sn-glycerol 3-phosphate O-acyltransferase (n-C18:0) (AGPAT180), EC 2.3.1.51
   1-octadecanoyl-sn-glycerol 3-phosphate + Octadecanoyl-ACP (n-C18:0ACP) -> Acyl carrier protein + 1,2-dioctadecanoyl-sn-glycerol 3-phosphate  (cytosol)

26. CDP-diacylglycerol synthetase (n-C18:0) (DASYN180), EC 2.7.7.41
   CTP + H+ + 1,2-dioctadecanoyl-sn-glycerol 3-phosphate -> CDP-1,2-dioctadecanoylglycerol + Diphosphate  (cytosol)

27. Phosphatidylserine syntase (n-C18:0) (PSSA180), EC 2.7.8.8
   CDP-1,2-dioctadecanoylglycerol + L-Serine -> CMP + H+ + Phosphatidylserine (dioctadecanoyl, n-C18:0)  (cytosol)

28. Phosphatidylserine decarboxylase (n-C18:0) (PSD180), EC 4.1.1.65
   H+ + Phosphatidylserine (dioctadecanoyl, n-C18:0) -> CO2 + Phosphatidylethanolamine (dioctadecanoyl, n-C18:0)  (cytosol)

29. Glycerol-3-phosphate acyltransferase (C18:1) (G3PAT181), EC 2.3.1.15
   Glycerol 3-phosphate + Cis-octadec-11-enoyl-[acyl-carrier protein] (n-C18:1) -> 1-octadec-11-enoyl-sn-glycerol 3-phosphate + Acyl carrier protein  (cytosol)

30. 1-octadec-7-enoyl-sn-glycerol 3-phosphate O-acyltransferase (n-C18:1) (AGPAT181), EC 2.3.1.51
   1-octadec-11-enoyl-sn-glycerol 3-phosphate + Cis-octadec-11-enoyl-[acyl-carrier protein] (n-C18:1) -> Acyl carrier protein + 1,2-dioctadec-11-enoyl-sn-glycerol 3-phosphate  (cytosol)

31. Glycerol-3-phosphate dehydrogenase (NAD) (G3PD1), EC 1.1.1.94
   Glycerol 3-phosphate + NAD+ <-> Dihydroxyacetone phosphate + H+ + NADH  (cytosol)
   Genes: RR49_RS12720 [WP_045248458_1]

32. 2-acyl-glycerophospho-ethanolamine acyltransferase (n-C18:1) (2AGPEAT181)
   2-Acyl-sn-glycero-3-phosphoethanolamine (n-C18:1) + ATP + Octadecenoate (n-C18:1) -> AMP + Phosphatidylethanolamine (dioctadec-11-enoyl, n-C18:1) + Diphosphate  (cytosol)
   Genes: RR49_RS06090 [WP_045247169_1]

33. 2-acyl-glycerophospho-glycerol acyltransferase (n-C18:1) (2AGPGAT181)
   2-Acyl-sn-glycero-3-phosphoglycerol (n-C18:1) + ATP + Octadecenoate (n-C18:1) -> AMP + Phosphatidylglycerol (dioctadec-11-enoyl, n-C18:1) + Diphosphate  (cytosol)
   Genes: RR49_RS06090 [WP_045247169_1]

34. Lysophospholipase L2 (2-acylglycerophosphoethanolamine, n-C16:0) (LPLIPAL2E160), EC 3.1.1.5
   2-Acyl-sn-glycero-3-phosphoethanolamine (n-C16:0) + H2O -> Sn-Glycero-3-phosphoethanolamine + H+ + Hexadecanoate (n-C16:0)  (cytosol)
   Genes: RR49_RS02670 [WP_045246469_1]

35. Glycerophosphodiester phosphodiesterase (Glycerophosphoethanolamine) (GPDDA2), EC 3.1.4.46
   Sn-Glycero-3-phosphoethanolamine + H2O -> Ethanolamine + Glycerol 3-phosphate + H+  (cytosol)
   Genes: WP_045246643.1 or RR49_RS11035 [WP_045248129_1]

36. 2-acyl-glycerophospho-ethanolamine acyltransferase (n-C16:0) (2AGPEAT160), EC 2.3.1.40
   2-Acyl-sn-glycero-3-phosphoethanolamine (n-C16:0) + ATP + Hexadecanoate (n-C16:0) -> AMP + Phosphatidylethanolamine (dihexadecanoyl, n-C16:0) + Diphosphate  (cytosol)
   Genes: RR49_RS06090 [WP_045247169_1]

37. 2-acyl-glycerophospho-glycerol acyltransferase (n-C16:0) (2AGPGAT160)
   2-Acyl-sn-glycero-3-phosphoglycerol (n-C16:0) + ATP + Hexadecanoate (n-C16:0) -> AMP + Phosphatidylglycerol (dihexadecanoyl, n-C16:0) + Diphosphate  (cytosol)
   Genes: RR49_RS06090 [WP_045247169_1]

38. Lysophospholipase L2 (2-acylglycerophosphoethanolamine, n-C18:0) (LPLIPAL2E180), EC 3.1.1.5
   2-Acyl-sn-glycero-3-phosphoethanolamine (n-C18:0) + H2O -> Sn-Glycero-3-phosphoethanolamine + H+ + Octadecanoate (n-C18:0)  (cytosol)
   Genes: RR49_RS02670 [WP_045246469_1]

39. 2-acyl-glycerophospho-ethanolamine acyltransferase (n-C18:0) (2AGPEAT180), EC 2.3.1.40
   2-Acyl-sn-glycero-3-phosphoethanolamine (n-C18:0) + ATP + Octadecanoate (n-C18:0) -> AMP + Phosphatidylethanolamine (dioctadecanoyl, n-C18:0) + Diphosphate  (cytosol)
   Genes: RR49_RS06090 [WP_045247169_1]

40. 2-acyl-glycerophospho-glycerol acyltransferase (n-C18:0) (2AGPGAT180)
   2-Acyl-sn-glycero-3-phosphoglycerol (n-C18:0) + ATP + Octadecanoate (n-C18:0) -> AMP + Phosphatidylglycerol (dioctadecanoyl, n-C18:0) + Diphosphate  (cytosol)
   Genes: RR49_RS06090 [WP_045247169_1]

41. Phosphatidate phosphatase (periplasmic, n-C12:0) (PAPA120pp)
   H2O + 1,2-didodecanoyl-sn-glycerol 3-phosphate -> 1,2-Diacyl-sn-glycerol (didodecanoyl, n-C12:0) + Phosphate  (periplasm)

42. Phosphatidate phosphatase (periplasmic, n-C14:0) (PAPA140pp)
   H2O + 1,2-ditetradecanoyl-sn-glycerol 3-phosphate -> 1,2-Diacyl-sn-glycerol (ditetradecanoyl, n-C14:0) + Phosphate  (periplasm)

43. Phosphatidate phosphatase (periplasmic, n-C14:1) (PAPA141pp)
   H2O + 1,2-ditetradec-7-enoyl-sn-glycerol 3-phosphate -> 1,2-Diacyl-sn-glycerol (ditetradec-7-enoyl, n-C14:1) + Phosphate  (periplasm)

44. Phosphatidate phosphatase (periplasmic, n-C16:1) (PAPA161pp)
   H2O + 1,2-dihexadec-9-enoyl-sn-glycerol 3-phosphate -> 1,2-Diacyl-sn-glycerol (dihexadec-9-enoyl, n-C16:1) + Phosphate  (periplasm)

45. Phosphatidylglycerol phosphate phosphatase (periplasm, n-C16:0) (PGPP160pp), EC 3.1.3.27
   H2O + Phosphatidylglycerophosphate (dihexadecanoyl, n-C16:0) -> Phosphatidylglycerol (dihexadecanoyl, n-C16:0) + Phosphate  (periplasm)

46. Cardiolipin synthase (periplasmic, n-C16:0) (CLPNS160pp)
   2 Phosphatidylglycerol (dihexadecanoyl, n-C16:0) <-> Cardiolipin (tetrahexadecanoyl, n-C16:0) + Glycerol  (periplasm)
   Genes: cls [WP_045247490_1]

47. Cardiolipin hydrolase (periplasm, n-C16:0) (CLPNH160pp)
   Cardiolipin (tetrahexadecanoyl, n-C16:0) + H2O -> H+ + 1,2-dihexadecanoyl-sn-glycerol 3-phosphate + Phosphatidylglycerol (dihexadecanoyl, n-C16:0)  (periplasm)

48. Phosphatidate phosphatase (periplasmic, n-C16:0) (PAPA160pp), EC 3.1.3.4
   H2O + 1,2-dihexadecanoyl-sn-glycerol 3-phosphate -> 1,2-Diacyl-sn-glycerol (dihexadecanoyl, n-C16:0) + Phosphate  (periplasm)

49. Phospholipase A1 (phosphatidylglycerol, n-C16:0) (periplasm) (PLIPA1G160pp)
   H2O + Phosphatidylglycerol (dihexadecanoyl, n-C16:0) -> 2-Acyl-sn-glycero-3-phosphoglycerol (n-C16:0) + H+ + Hexadecanoate (n-C16:0)  (periplasm)

50. Cardiolipin synthase (periplasmic, n-C18:1) (CLPNS181pp)
   2 Phosphatidylglycerol (dioctadec-11-enoyl, n-C18:1) <-> Cardiolipin (tetraoctadec-11-enoyl, n-C18:1) + Glycerol  (periplasm)
   Genes: cls [WP_045247490_1]

51. Cardiolipin hydrolase (periplasm, n-C18:1) (CLPNH181pp)
   Cardiolipin (tetraoctadec-11-enoyl, n-C18:1) + H2O -> H+ + 1,2-dioctadec-11-enoyl-sn-glycerol 3-phosphate + Phosphatidylglycerol (dioctadec-11-enoyl, n-C18:1)  (periplasm)

52. Phosphatidate phosphatase (periplasmic, n-C18:1) (PAPA181pp)
   H2O + 1,2-dioctadec-11-enoyl-sn-glycerol 3-phosphate -> 1,2-Diacyl-sn-glycerol (dioctadec-11-enoyl, n-C18:1) + Phosphate  (periplasm)

53. Phospholipase A1 (phosphatidate, n-C18:1) (periplasm) (PLIPA1A181pp)
   H2O + 1,2-dioctadec-11-enoyl-sn-glycerol 3-phosphate -> 2-octadec-11-enoyl-sn-glycerol 3-phosphate + Octadecenoate (n-C18:1)  (periplasm)

54. Phospholipase A1 (phosphatidylglycerol, n-C18:1) (periplasm) (PLIPA1G181pp)
   H2O + Phosphatidylglycerol (dioctadec-11-enoyl, n-C18:1) -> 2-Acyl-sn-glycero-3-phosphoglycerol (n-C18:1) + H+ + Octadecenoate (n-C18:1)  (periplasm)

55. Phosphatidylglycerol phosphate phosphatase (periplasm, n-C18:1) (PGPP181pp), EC 3.1.3.27
   H2O + Phosphatidylglycerophosphate (dioctadec-11-enoyl, n-C18:1) -> Phosphatidylglycerol (dioctadec-11-enoyl, n-C18:1) + Phosphate  (periplasm)

56. Phospholipase A1 (phosphatidylethanolamine, n-C12:0) (periplasm) (PLIPA1E120pp)
   H2O + Phosphatidylethanolamine (didodecanoyl, n-C12:0) -> 2-Acyl-sn-glycero-3-phosphoethanolamine (n-C12:0) + Dodecanoate (n-C12:0) + H+  (periplasm)

57. Phospholipase A1 (phosphatidylethanolamine, n-C14:0) (periplasm) (PLIPA1E140pp)
   H2O + Phosphatidylethanolamine (ditetradecanoyl, n-C14:0) -> 2-Acyl-sn-glycero-3-phosphoethanolamine (n-C14:0) + H+ + Tetradecanoate (n-C14:0)  (periplasm)

58. Phospholipase A1 (phosphatidylethanolamine, n-C14:1) (periplasm) (PLIPA1E141pp)
   H2O + Phosphatidylethanolamine (ditetradec-7-enoyl, n-C14:1) -> 2-Acyl-sn-glycero-3-phosphoethanolamine (n-C14:1) + H+ + Tetradecenoate (n-C14:1)  (periplasm)

59. Phospholipase A1 (phosphatidylethanolamine, n-C16:0) (periplasm) (PLIPA1E160pp), EC 3.1.1.32
   H2O + Phosphatidylethanolamine (dihexadecanoyl, n-C16:0) -> 2-Acyl-sn-glycero-3-phosphoethanolamine (n-C16:0) + H+ + Hexadecanoate (n-C16:0)  (periplasm)

60. Phospholipase A1 (phosphatidylethanolamine, n-C16:1) (periplasm) (PLIPA1E161pp)
   H2O + Phosphatidylethanolamine (dihexadec-9enoyl, n-C16:1) -> 2-Acyl-sn-glycero-3-phosphoethanolamine (n-C16:1) + H+ + Hexadecenoate (n-C16:1)  (periplasm)

61. Phospholipase A1 (phosphatidylethanolamine, n-C18:0) (periplasm) (PLIPA1E180pp), EC 3.1.1.32
   H2O + Phosphatidylethanolamine (dioctadecanoyl, n-C18:0) -> 2-Acyl-sn-glycero-3-phosphoethanolamine (n-C18:0) + H+ + Octadecanoate (n-C18:0)  (periplasm)

62. Phospholipase A1 (phosphatidylethanolamine, n-C18:1) (periplasm) (PLIPA1E181pp)
   H2O + Phosphatidylethanolamine (dioctadec-11-enoyl, n-C18:1) -> 2-Acyl-sn-glycero-3-phosphoethanolamine (n-C18:1) + H+ + Octadecenoate (n-C18:1)  (periplasm)

63. Phospholipase A1 (phosphatidylglycerol, n-C12:0) (periplasm) (PLIPA1G120pp)
   H2O + Phosphatidylglycerol (didodecanoyl, n-C12:0) -> 2-Acyl-sn-glycero-3-phosphoglycerol (n-C12:0) + Dodecanoate (n-C12:0) + H+  (periplasm)

64. Phospholipase A1 (phosphatidylglycerol, n-C14:0) (periplasm) (PLIPA1G140pp)
   H2O + Phosphatidylglycerol (ditetradecanoyl, n-C14:0) -> 2-Acyl-sn-glycero-3-phosphoglycerol (n-C14:0) + H+ + Tetradecanoate (n-C14:0)  (periplasm)

65. Phospholipase A1 (phosphatidylglycerol, n-C14:1) (periplasm) (PLIPA1G141pp)
   H2O + Phosphatidylglycerol (ditetradec-7-enoyl, n-C14:1) -> 2-Acyl-sn-glycero-3-phosphoglycerol (n-C14:1) + H+ + Tetradecenoate (n-C14:1)  (periplasm)

66. Phospholipase A1 (phosphatidylglycerol, n-C16:1) (periplasm) (PLIPA1G161pp)
   H2O + Phosphatidylglycerol (dihexadec-9-enoyl, n-C16:1) -> 2-Acyl-sn-glycero-3-phosphoglycerol (n-C16:1) + H+ + Hexadecenoate (n-C16:1)  (periplasm)

67. Phospholipase A1 (phosphatidylglycerol, n-C18:0) (periplasm) (PLIPA1G180pp)
   H2O + Phosphatidylglycerol (dioctadecanoyl, n-C18:0) -> 2-Acyl-sn-glycero-3-phosphoglycerol (n-C18:0) + H+ + Octadecanoate (n-C18:0)  (periplasm)